Protein glycosylation in Corynebacterium bovis

Class: Protein modification. Proteins placed by automatic annotation (unreviewed entries).

Other members. Genes: CXF42_02120 (A0A3R8PKC6)
